Organism: Selaginella moellendorffii
Source: MapMan bin assignment (PLAZA 5.0)

Genes assigned to this bin (1):
- SMO172G0161

MapMan bin: RNA biosynthesis > RNA polymerase II-dependent transcription > transcription co-activation > SAGA complex > SPT recruitment module > component SPT3/TAF13
Identifier: 15.3.4.3.3.5
Parent bin: RNA biosynthesis > RNA polymerase II-dependent transcription > transcription co-activation > SAGA complex > SPT recruitment module
